Pathway: Various types of N-glycan biosynthesis - Tetrahymena thermophila
KEGG pathway tet00513
Organism: Tetrahymena thermophila (Eukaryotes > Protists > Alveolates > Ciliates)
Genes are placed on KEGG's reference pathway by orthology. The organism may not use every step.
Class: Metabolism > Glycan biosynthesis and metabolism

Reactions:
* (Glc)3 (GlcNAc)2 (Man)9 (PP-Dol)1 + Protein asparagine => Dolichyl diphosphate + (Glc)3 (GlcNAc)2 (Man)9 (Asn)1. Protein asparagine + G00008 <=> Dolichyl diphosphate + G00009 (R05976, EC 2.4.99.18). Catalysed by dolichyl-diphosphooligosaccharide---protein glycosyltransferase: TTHERM_00877020; dolichyl-diphosphooligosaccharide---protein glycosyltransferase subunit 1 (ribophorin I): TTHERM_00043890; dolichyl-diphosphooligosaccharide---protein glycosyltransferase subunit 2 (ribophorin II): TTHERM_01097950; dolichyl-diphosphooligosaccharide---protein glycosyltransferase subunit DAD1/OST2: TTHERM_00411530; dolichyl-diphosphooligosaccharide---protein glycosyltransferase subunit DDOST/WBP1: TTHERM_00772030; dolichyl-diphosphooligosaccharide---protein glycosyltransferase subunit MAGT1/TUSC3: TTHERM_00558050.
* (GlcNAc)3 (Man)5 (Asn)1 => (GlcNAc)3 (Man)3 (Asn)1. G00013 + 2 H2O <=> G00014 + 2 alpha-D-Mannose (R05984, EC 3.2.1.114). Catalysed by alpha-mannosidase II: TTHERM_00230960.
* UDP-N-acetyl-D-glucosamine + N-Acetyl-D-glucosaminyldiphosphodolichol <=> UDP + N,N'-Chitobiosyldiphosphodolichol (R05970, EC 2.4.1.141). Catalysed by beta-1,4-N-acetylglucosaminyltransferase: TTHERM_00442080; beta-1,4-N-acetylglucosaminyltransferase: TTHERM_000625968.
* GDP-D-mannose + N,N'-Chitobiosyldiphosphodolichol <=> GDP + G00003 (R05972, EC 2.4.1.142). Catalysed by beta-1,4-mannosyltransferase: TTHERM_00954200.
* GDP-D-mannose + G00003 <=> GDP + G00004 (R05973, EC 2.4.1.132). Catalysed by alpha-1,3/alpha-1,6-mannosyltransferase: TTHERM_00335960.
* G00005 + GDP-D-mannose <=> G10526 + GDP (R06127, EC 2.4.1.131). Catalysed by alpha-1,2-mannosyltransferase: TTHERM_00666220.
* G10526 + GDP-D-mannose <=> G00006 + GDP (R06128, EC 2.4.1.131). Catalysed by alpha-1,2-mannosyltransferase: TTHERM_00666220.
* GDP-D-mannose + G00004 <=> GDP + G00005 (R06238, EC 2.4.1.257). Catalysed by alpha-1,3/alpha-1,6-mannosyltransferase: TTHERM_00335960.

Other genes on the map:
* TTHERM_00129820: glycosyl hydrolase family 20 beta-N-acetylhexosaminidase family protein [K12373; EC 3.2.1.52]
* TTHERM_00129830: glycosyl hydrolase family 20 beta-N-acetylhexosaminidase family protein [K12373; EC 3.2.1.52]
* TTHERM_00191450: glycosyl hydrolase family 20 beta-N-acetylhexosaminidase family protein [K12373; EC 3.2.1.52]
* TTHERM_00494870: glycosyl hydrolase family 20 beta-N-acetylhexosaminidase family protein [K12373; EC 3.2.1.52]
* TTHERM_01068140: glycosyl hydrolase family 20 beta-N-acetylhexosaminidase family protein [K12373; EC 3.2.1.52]

Modules complete in this genome:
* N-glycosylation by oligosaccharyltransferase (M00072)
